External stimuli response > pathogen > effector-triggered immunity (ETI) network > EDS1-PAD4/SAG101 signalling heterodimers
Cucumis sativus, MapMan bin assignment (MapMan store resource 536)

Identifier: 26.9.2.4
Parent bin: External stimuli response > pathogen > effector-triggered immunity (ETI) network
Child terms with annotated genes: External stimuli response > pathogen > effector-triggered immunity (ETI) network > EDS1-PAD4/SAG101 signalling heterodimers > component EDS1 (2); External stimuli response > pathogen > effector-triggered immunity (ETI) network > EDS1-PAD4/SAG101 signalling heterodimers > component PAD4 (1); External stimuli response > pathogen > effector-triggered immunity (ETI) network > EDS1-PAD4/SAG101 signalling heterodimers > component SAG101 (1)

External stimuli response > pathogen > effector-triggered immunity (ETI) network > EDS1-PAD4/SAG101 signalling heterodimers > component EDS1 (2):
- csav3_1g001870
- csav3_4g030710

External stimuli response > pathogen > effector-triggered immunity (ETI) network > EDS1-PAD4/SAG101 signalling heterodimers > component PAD4 (1):
csav3_4g030710

External stimuli response > pathogen > effector-triggered immunity (ETI) network > EDS1-PAD4/SAG101 signalling heterodimers > component SAG101 (1):
csav3_3g042050
